# RNA processing > pre-mRNA splicing > U2-type-intron-specific major spliceosome > U2 small nuclear ribonucleoprotein particle (snRNP) > splicing factor 3B complex

Organism: Cenchrus purpureus
Source: MapMan bin assignment (PLAZA 5.0)

RNA processing > pre-mRNA splicing > U2-type-intron-specific major spliceosome > U2 small nuclear ribonucleoprotein particle (snRNP) > splicing factor 3B complex > component SF3B1 (6):
GWHGAORA058315, GWHGAORA044241, GWHGAORA053258, GWHGAORA032148, GWHGAORA044189, GWHGAORA015300

RNA processing > pre-mRNA splicing > U2-type-intron-specific major spliceosome > U2 small nuclear ribonucleoprotein particle (snRNP) > splicing factor 3B complex > component SF3B2 (3):
GWHGAORA025878, GWHGAORA057847, GWHGAORA061349

RNA processing > pre-mRNA splicing > U2-type-intron-specific major spliceosome > U2 small nuclear ribonucleoprotein particle (snRNP) > splicing factor 3B complex > component SF3B3 (6):
GWHGAORA054262, GWHGAORA058240, GWHGAORA015247, GWHGAORA058273, GWHGAORA015248, GWHGAORA026078

RNA processing > pre-mRNA splicing > U2-type-intron-specific major spliceosome > U2 small nuclear ribonucleoprotein particle (snRNP) > splicing factor 3B complex > component SF3B4 (3):
- GWHGAORA018179
- GWHGAORA052377
- GWHGAORA018171

RNA processing > pre-mRNA splicing > U2-type-intron-specific major spliceosome > U2 small nuclear ribonucleoprotein particle (snRNP) > splicing factor 3B complex > component SF3B5 (9):
- GWHGAORA049207
- GWHGAORA006545
- GWHGAORA036555
- GWHGAORA049287
- GWHGAORA006568
- GWHGAORA049262
- GWHGAORA036535
- GWHGAORA052242
- GWHGAORA002013

RNA processing > pre-mRNA splicing > U2-type-intron-specific major spliceosome > U2 small nuclear ribonucleoprotein particle (snRNP) > splicing factor 3B complex > component SF3B6 (3):
- GWHGAORA020202
- GWHGAORA020219
- GWHGAORA050420

Identifier: 16.2.1.2.4
Parent bin: RNA processing > pre-mRNA splicing > U2-type-intron-specific major spliceosome > U2 small nuclear ribonucleoprotein particle (snRNP)
Child terms with annotated genes: RNA processing > pre-mRNA splicing > U2-type-intron-specific major spliceosome > U2 small nuclear ribonucleoprotein particle (snRNP) > splicing factor 3B complex > component SF3B1 (6); RNA processing > pre-mRNA splicing > U2-type-intron-specific major spliceosome > U2 small nuclear ribonucleoprotein particle (snRNP) > splicing factor 3B complex > component SF3B2 (3); RNA processing > pre-mRNA splicing > U2-type-intron-specific major spliceosome > U2 small nuclear ribonucleoprotein particle (snRNP) > splicing factor 3B complex > component SF3B3 (6); RNA processing > pre-mRNA splicing > U2-type-intron-specific major spliceosome > U2 small nuclear ribonucleoprotein particle (snRNP) > splicing factor 3B complex > component SF3B4 (3); RNA processing > pre-mRNA splicing > U2-type-intron-specific major spliceosome > U2 small nuclear ribonucleoprotein particle (snRNP) > splicing factor 3B complex > component SF3B5 (9); RNA processing > pre-mRNA splicing > U2-type-intron-specific major spliceosome > U2 small nuclear ribonucleoprotein particle (snRNP) > splicing factor 3B complex > component SF3B6 (3)
